One subsystem of EMBL GEMs Marinomonas atlantica Cmf 18 22, a genome-scale metabolic model of Marinomonas atlantica Cmf 18 22: 5 reactions and 3 genes.
The model file names no subsystems; reactions are grouped by the subsystem or pathway that their identifiers have in BiGG, VMH, KEGG or MetaCyc, so a group may be only a fragment of its pathway.

1. Dihydroxy acid dehydratase  2 3 dihydroxy 3 methylpentanoate
   (R)-2,3-Dihydroxy-3-methylpentanoate -> H2O + R 2 Oxo 3 methylpentanoate  (cytosol)
   Genes: WP_067097410.1

2. Isoleucine dehydrogenase, EC 1.4.1.20, 1.4.1.9
   H2O + L-Isoleucine + Nicotinamide adenine dinucleotide <-> H+ + Nicotinamide adenine dinucleotide - reduced + Ammonium + R 2 Oxo 3 methylpentanoate  (cytosol)

3. Phosphoribosyl AMP cyclohydrolase, EC 3.5.4.19
   H+ + H2O + 1-(5-Phosphoribosyl)-AMP -> 1-(5-Phosphoribosyl)-5-[(5-phosphoribosylamino)methylideneamino]imidazole-4-carboxamide  (cytosol)
   Genes: WP_067099205.1

4. L methionine S oxide reductase  trdrd, EC 1.8.4.13, 1.8.4.14
   Reduced thioredoxin + L Methionine S oxide -> H2O + L-Methionine + Oxidized thioredoxin  (cytosol)
   Genes: WP_067098626.1

5. L methionine S oxide reductase  H2O2
   Hydrogen peroxide + L-Methionine -> H2O + L Methionine S oxide  (cytosol)
   Genes: WP_067098626.1

Genes: WP_067097410.1, WP_067098626.1, WP_067099205.1

Subsystem: Amino acids and related molecules